One subsystem of AGORA2 Clostridium lavalense NLAE zl G277, a genome-scale metabolic model of Clostridium lavalense NLAE zl G277, version 2.01: 169 reactions and 23 genes (part 2 of 2).

- CTP + H+ + 1,2-dianteisoheptadecanoyl-sn-glycerol 3-phosphate (14-methyl-hexadecanoyl, anteiso-C17) -> CDP-1,2-dianteisoheptadecanoylglycerol (14-methyl-hexadecanoyl, anteiso-C17) + Diphosphate in the cytosol. anteisoheptadecanoyl-phosphatidate cytidylyltransferase (EC 2.7.7.41), encoded by BMY83_RS02520. MetaNetX MNXR80502.
- CDP-1,2-dianteisoheptadecanoylglycerol (14-methyl-hexadecanoyl, anteiso-C17) + Glycerol 3-phosphate -> CMP + H+ + Phosphatidylglycerophosphate (14-methyl-hexadecanoyl, anteiso-C17) in the cytosol. anteisoheptadecanoyl-CDPdiacylglycerolsn-glycerol-3-phosphate 3-phosphatidyltransferase (EC 2.7.8.5), encoded by BMY83_RS02830. MetaNetX MNXR28717.
- H2O + Phosphatidylglycerophosphate (14-methyl-hexadecanoyl, anteiso-C17) -> Phosphatidylglycerol (14-methyl-hexadecanoyl, anteiso-C17) + phosphate in the cytosol. anteisoheptadecanoyl-Phosphatidylglycerophosphate phosphohydrolase (EC 3.1.3.27), encoded by BMY83_RS08465. MetaNetX MNXR28723.
- CDP-1,2-dianteisoheptadecanoylglycerol (14-methyl-hexadecanoyl, anteiso-C17) + L-serine -> CMP + H+ + Phosphatidylserine (14-methyl-hexadecanoyl, anteiso-C17) in the cytosol. anteisoheptadecanoyl-CDPdiacylglycerol-serine O-phosphatidyltransferase (EC 2.7.8.8), encoded by BMY83_RS01505 or BMY83_RS12030. MetaNetX MNXR28684.
- H+ + Phosphatidylserine (14-methyl-hexadecanoyl, anteiso-C17) -> CO2 + Phosphatidylethanolamine (14-methyl-hexadecanoyl, anteiso-C17) in the cytosol. anteisoheptadecanoyl-phosphatidylserine decarboxylase (EC 4.1.1.65), encoded by BMY83_RS14840. MetaNetX MNXR28690.
- H2O + 1,2-dianteisoheptadecanoyl-sn-glycerol 3-phosphate (14-methyl-hexadecanoyl, anteiso-C17) -> 1,2-Dianteisoheptadecanoyl-sn-glycerol + phosphate in the cytosol. anteisoheptadecanoyl-phosphatidic acid phosphatase (EC 3.1.3.4), no gene assigned. MetaNetX MNXR28696.
- 1,2-Dianteisoheptadecanoyl-sn-glycerol + UDPglucose <-> H+ + Monoglucosyl-1,2 dianteisoheptadecanoylglycerol + UDP in the cytosol. anteisoheptadecanoyl-UDP-glucosyltransferase (monoglucosyl), no gene assigned. MetaNetX MNXR80529.
- Monoglucosyl-1,2 dianteisoheptadecanoylglycerol + UDPglucose <-> Diglucosyl-1,2 dianteisoheptadecanoylglycerol + H+ + UDP in the cytosol. anteisoheptadecanoyl-UDP-glucosyltransferase (diglucosyl), no gene assigned. MetaNetX MNXR80520.
- Glycerol 3-phosphate + H+ + fa1coa,Iso-C14:0 CoA Isotetradecanoyl-CoA -> 1-isotetradecanoyl-sn-glycerol 3-phosphate (12-methyl-tridecanoyl, iso-C14) + CoA in the cytosol. isotetradecanoyl-glycerol-3-phosphate O-acyltransferase (EC 2.3.1.15), encoded by BMY83_RS02935 and BMY83_RS01940. MetaNetX MNXR28664.
- 1-isotetradecanoyl-sn-glycerol 3-phosphate (12-methyl-tridecanoyl, iso-C14) + fa1coa,Iso-C14:0 CoA Isotetradecanoyl-CoA -> CoA + H+ + 1,2-diisotetradecanoyl-sn-glycerol 3-phosphate (12-methyl-tridecanoyl, iso-C14) in the cytosol. isotetradecanoyl-1-acylglycerol-3-phosphate O-acyltransferase (EC 2.3.1.51), encoded by BMY83_RS23265 or BMY83_RS08860. MetaNetX MNXR28673.
- CTP + H+ + 1,2-diisotetradecanoyl-sn-glycerol 3-phosphate (12-methyl-tridecanoyl, iso-C14) -> CDP-1,2-diisotetradecanoylglycerol (12-methyl-tridecanoyl, iso-C14) + Diphosphate in the cytosol. isotetradecanoyl-phosphatidate cytidylyltransferase (EC 2.7.7.41), encoded by BMY83_RS02520. MetaNetX MNXR80503.
- CDP-1,2-diisotetradecanoylglycerol (12-methyl-tridecanoyl, iso-C14) + Glycerol 3-phosphate -> CMP + H+ + Phosphatidylglycerophosphate (12-methyltridecanoyl, iso-C14) in the cytosol. isotetradecanoyl-CDPdiacylglycerolsn-glycerol-3-phosphate 3-phosphatidyltransferase (EC 2.7.8.5), encoded by BMY83_RS02830. MetaNetX MNXR28718.
- H2O + Phosphatidylglycerophosphate (12-methyltridecanoyl, iso-C14) -> Phosphatidylglycerol (12-methyltridecanoyl, iso-C14) + phosphate in the cytosol. isotetradecanoyl-Phosphatidylglycerophosphate phosphohydrolase (EC 3.1.3.27), encoded by BMY83_RS08465. MetaNetX MNXR28724.
- CDP-1,2-diisotetradecanoylglycerol (12-methyl-tridecanoyl, iso-C14) + L-serine -> CMP + H+ + Phosphatidylserine (12-methyl-tridecanoyl, iso-C14) in the cytosol. isotetradecanoyl-CDPdiacylglycerol-serine O-phosphatidyltransferase (EC 2.7.8.8), encoded by BMY83_RS12030 or BMY83_RS01505. MetaNetX MNXR28685.
- H+ + Phosphatidylserine (12-methyl-tridecanoyl, iso-C14) -> CO2 + Phosphatidylethanolamine (12-methyl-tridecanoyl, iso-C14) in the cytosol. isotetradecanoyl-phosphatidylserine decarboxylase (EC 4.1.1.65), encoded by BMY83_RS14840. MetaNetX MNXR28691.
- Glycerol 3-phosphate + H+ + fa3coa,Iso-C15:0 CoA Isopentadecanoyl-CoA -> 1-isopentadecanoyl-sn-glycerol 3-phosphate (13-methyl-tetradecanoyl, iso-C15) + CoA in the cytosol. isopentadecanoyl-glycerol-3-phosphate O-acyltransferase (EC 2.3.1.15), encoded by BMY83_RS02935 and BMY83_RS01940. MetaNetX MNXR28665.
- 1-isopentadecanoyl-sn-glycerol 3-phosphate (13-methyl-tetradecanoyl, iso-C15) + fa3coa,Iso-C15:0 CoA Isopentadecanoyl-CoA -> CoA + H+ + 1,2-diisopentadecanoyl-sn-glycerol 3-phosphate (13-methyl-tetradecanoyl, iso-C15) in the cytosol. isopentadecanoyl-1-acylglycerol-3-phosphate O-acyltransferase (EC 2.3.1.51), encoded by BMY83_RS08860 or BMY83_RS23265. MetaNetX MNXR28674.
- CTP + H+ + 1,2-diisopentadecanoyl-sn-glycerol 3-phosphate (13-methyl-tetradecanoyl, iso-C15) -> CDP-1,2-diisopentadecanoylglycerol (13-methyl-tetradecanoyl, iso-C15) + Diphosphate in the cytosol. isopentadecanoyl-phosphatidate cytidylyltransferase (EC 2.7.7.41), encoded by BMY83_RS02520. MetaNetX MNXR80504.
- CDP-1,2-diisopentadecanoylglycerol (13-methyl-tetradecanoyl, iso-C15) + Glycerol 3-phosphate -> CMP + H+ + Phosphatidylglycerophosphate (13-methyltetradecanoyl, iso-C15) in the cytosol. isopentadecanoyl-CDPdiacylglycerolsn-glycerol-3-phosphate 3-phosphatidyltransferase (EC 2.7.8.5), encoded by BMY83_RS02830. MetaNetX MNXR28719.
- H2O + Phosphatidylglycerophosphate (13-methyltetradecanoyl, iso-C15) -> Phosphatidylglycerol (13-methyltetradecanoyl, iso-C15) + phosphate in the cytosol. isopentadecanoyl-Phosphatidylglycerophosphate phosphohydrolase (EC 3.1.3.27), encoded by BMY83_RS08465. MetaNetX MNXR28725.
- CDP-1,2-diisopentadecanoylglycerol (13-methyl-tetradecanoyl, iso-C15) + L-serine -> CMP + H+ + Phosphatidylserine (13-methyl-tetradecanoyl, iso-C15) in the cytosol. isopentadecanoyl-CDPdiacylglycerol-serine O-phosphatidyltransferase (EC 2.7.8.8), encoded by BMY83_RS01505 or BMY83_RS12030. MetaNetX MNXR28686.
- H+ + Phosphatidylserine (13-methyl-tetradecanoyl, iso-C15) -> CO2 + Phosphatidylethanolamine (13-methyl-tetradecanoyl, iso-C15) in the cytosol. isopentadecanoyl-phosphatidylserine decarboxylase (EC 4.1.1.65), encoded by BMY83_RS14840. MetaNetX MNXR28692.
- Glycerol 3-phosphate + H+ + fa6coa,Iso-C16:0 CoA Isohexadecanoyl-CoA -> 1-isohexadecanoyl-sn-glycerol 3-phosphate (14-methyl-pentadecanoyl, iso-C16) + CoA in the cytosol. isohexadecanoyl-glycerol-3-phosphate O-acyltransferase (EC 2.3.1.15), encoded by BMY83_RS01940 and BMY83_RS02935. MetaNetX MNXR28667.
- 1-isohexadecanoyl-sn-glycerol 3-phosphate (14-methyl-pentadecanoyl, iso-C16) + fa6coa,Iso-C16:0 CoA Isohexadecanoyl-CoA -> CoA + H+ + 1,2-diisohexadecanoyl-sn-glycerol 3-phosphate (14-methyl-pentadecanoyl, iso-C16) in the cytosol. isohexadecanoyl-1-acylglycerol-3-phosphate O-acyltransferase (EC 2.3.1.51), encoded by BMY83_RS23265 or BMY83_RS08860. MetaNetX MNXR28676.
- CTP + H+ + 1,2-diisohexadecanoyl-sn-glycerol 3-phosphate (14-methyl-pentadecanoyl, iso-C16) -> CDP-1,2-diisohexadecanoylglycerol (14-methyl-pentadecanoyl, iso-C16) + Diphosphate in the cytosol. isohexadecanoyl-phosphatidate cytidylyltransferase (EC 2.7.7.41), encoded by BMY83_RS02520. MetaNetX MNXR80506.
- CDP-1,2-diisohexadecanoylglycerol (14-methyl-pentadecanoyl, iso-C16) + Glycerol 3-phosphate -> CMP + H+ + Phosphatidylglycerophosphate (14-methylpentadecanoyl, iso-C16) in the cytosol. isohexadecanoyl-CDPdiacylglycerolsn-glycerol-3-phosphate 3-phosphatidyltransferase (EC 2.7.8.5), encoded by BMY83_RS02830. MetaNetX MNXR28721.
- H2O + Phosphatidylglycerophosphate (14-methylpentadecanoyl, iso-C16) -> Phosphatidylglycerol (14-methylpentadecanoyl, iso-C16) + phosphate in the cytosol. isohexadecanoyl-Phosphatidylglycerophosphate phosphohydrolase (EC 3.1.3.27), encoded by BMY83_RS08465. MetaNetX MNXR28727.
- CDP-1,2-diisohexadecanoylglycerol (14-methyl-pentadecanoyl, iso-C16) + L-serine -> CMP + H+ + Phosphatidylserine (14-methyl-pentadecanoyl, iso-C16) in the cytosol. isohexadecanoyl-CDPdiacylglycerol-serine O-phosphatidyltransferase (EC 2.7.8.8), encoded by BMY83_RS01505 or BMY83_RS12030. MetaNetX MNXR28688.
- H+ + Phosphatidylserine (14-methyl-pentadecanoyl, iso-C16) -> CO2 + Phosphatidylethanolamine (14-methyl-pentadecanoyl, iso-C16) in the cytosol. isohexadecanoyl-phosphatidylserine decarboxylase (EC 4.1.1.65), encoded by BMY83_RS14840. MetaNetX MNXR28694.
- Glycerol 3-phosphate + fa11coa, Iso-C17:0 CoA Isoheptadecanoyl-CoA -> 1-isoheptadecanoyl-sn-glycerol 3-phosphate (15-methyl-hexadecanoyl, iso-C17) + CoA in the cytosol. isoheptadecanoyl-glycerol-3-phosphate O-acyltransferase (EC 2.3.1.15), encoded by BMY83_RS01940 and BMY83_RS02935. MetaNetX MNXR28662.
- 1-isoheptadecanoyl-sn-glycerol 3-phosphate (15-methyl-hexadecanoyl, iso-C17) + fa11coa, Iso-C17:0 CoA Isoheptadecanoyl-CoA -> CoA + 1,2-diisoheptadecanoyl-sn-glycerol 3-phosphate (15-methyl-hexadecanoyl, iso-C17) in the cytosol. isoheptadecanoyl-1-acylglycerol-3-phosphate O-acyltransferase (EC 2.3.1.51), encoded by BMY83_RS23265 or BMY83_RS08860. MetaNetX MNXR28672.
- CTP + H+ + 1,2-diisoheptadecanoyl-sn-glycerol 3-phosphate (15-methyl-hexadecanoyl, iso-C17) -> CDP-1,2-diisoheptadecanoylglycerol (15-methyl-hexadecanoyl, iso-C17) + Diphosphate in the cytosol. isoheptadecanoyl-phosphatidate cytidylyltransferase (EC 2.7.7.41), encoded by BMY83_RS02520. MetaNetX MNXR80501.
- CDP-1,2-diisoheptadecanoylglycerol (15-methyl-hexadecanoyl, iso-C17) + Glycerol 3-phosphate -> CMP + H+ + Phosphatidylglycerophosphate (15-methyl-hexadecanoyl, iso-C17) in the cytosol. isoheptadecanoyl-CDPdiacylglycerolsn-glycerol-3-phosphate 3-phosphatidyltransferase (EC 2.7.8.5), encoded by BMY83_RS02830. MetaNetX MNXR28716.
- H2O + Phosphatidylglycerophosphate (15-methyl-hexadecanoyl, iso-C17) -> Phosphatidylglycerol (15-methyl-hexadecanoyl, iso-C17) + phosphate in the cytosol. isoheptadecanoyl-Phosphatidylglycerophosphate phosphohydrolase (EC 3.1.3.27), encoded by BMY83_RS08465. MetaNetX MNXR28722.
- CDP-1,2-diisoheptadecanoylglycerol (15-methyl-hexadecanoyl, iso-C17) + L-serine -> CMP + H+ + Phosphatidylserine (15-methyl-hexadecanoyl, iso-C17) in the cytosol. isoheptadecanoyl-CDPdiacylglycerol-serine O-phosphatidyltransferase (EC 2.7.8.8), encoded by BMY83_RS01505 or BMY83_RS12030. MetaNetX MNXR28683.
- H+ + Phosphatidylserine (15-methyl-hexadecanoyl, iso-C17) -> CO2 + Phosphatidylethanolamine (15-methyl-hexadecanoyl, iso-C17) in the cytosol. isoheptadecanoyl-phosphatidylserine decarboxylase (EC 4.1.1.65), encoded by BMY83_RS14840. MetaNetX MNXR28689.
- H2O + 1,2-diisoheptadecanoyl-sn-glycerol 3-phosphate (15-methyl-hexadecanoyl, iso-C17) -> 1,2-Diisoheptadecanoyl-sn-glycerol + phosphate in the cytosol. isoheptadecanoyl-phosphatidic acid phosphatase (EC 3.1.3.4), no gene assigned. MetaNetX MNXR28695.
- CTP + Glycerol 3-phosphate + H+ -> CDPglycerol + Diphosphate in the cytosol. glycerol-3-phosphate cytidylyltransferase (EC 2.7.7.39), no gene assigned. MetaNetX MNXR99874.
- Glycerol 3-phosphate + NAD+ <-> Dihydroxyacetone phosphate + H+ + NADH in the cytosol. Glycerol-3-Phosphate Dehydrogenase (NAD) (EC 1.1.1.94), encoded by BMY83_RS02930. MetaNetX MNXR2438.
- Glycerol 3-phosphate + NADP+ -> Dihydroxyacetone phosphate + H+ + NADPH in the cytosol. glycerol-3-phosphate dehydrogenase (NADP) (EC 1.1.1.94), encoded by BMY83_RS02930. Rhea 11099; KEGG R00844; MetaNetX MNXR99877.
- CDP-1,2-ditetradecanoylglycerol + L-serine -> CMP + H+ + phosphatidylserine (ditetradecanoyl, n-C14:0) in the cytosol. Phosphatidylserine syntase (n-C14:0) (EC 2.7.8.8), encoded by BMY83_RS01505 or BMY83_RS12030. MetaNetX MNXR69813.
- H+ + phosphatidylserine (ditetradecanoyl, n-C14:0) -> CO2 + phosphatidylethanolamine (ditetradecanoyl, n-C14:0) in the cytosol. Phosphatidylserine decarboxylase (n-C14:0) (EC 4.1.1.65), encoded by BMY83_RS14840. MetaNetX MNXR69802.
- ATP + glycerone -> ADP + Dihydroxyacetone phosphate + H+ in the cytosol. dihydroxyacetone kinase (EC 2.7.1.29), encoded by (BMY83_RS06125 or BMY83_RS12740) or (BMY83_RS06120 or BMY83_RS12735). MetaNetX MNXR1537.
- sn-Glycero-3-phosphocholine + H2O -> Choline + Glycerol 3-phosphate + H+ in the cytosol. Glycerophosphodiester Phosphodiesterase (Glycerophosphocholine) (EC 3.1.4.2, 3.1.4.46), encoded by BMY83_RS13060 or BMY83_RS25245 or BMY83_RS18300. Rhea 16064; KEGG R01030; MetaNetX MNXR100410.
- 1-Acyl-sn-glycero-3-phosphoethanolamine (n-C12:0) + H2O -> laurate + sn-Glycero-3-phosphoethanolamine + H+ in the cytosol. Lysophospholipase L1 (2-acylglycerophosphoethanolamine, n-C12:0) (EC 3.1.1.5), encoded by BMY83_RS09155. MetaNetX MNXR94194.
- sn-Glycero-3-phosphoethanolamine + H2O -> Ethanolamine + Glycerol 3-phosphate + H+ in the cytosol. Glycerophosphodiester phosphodiesterase (Glycerophosphoethanolamine) (EC 3.1.4.46), encoded by BMY83_RS13060 or BMY83_RS18300 or BMY83_RS25245. MetaNetX MNXR2803.
- 1-Acyl-sn-glycero-3-phosphoethanolamine (n-C14:0) + H2O -> sn-Glycero-3-phosphoethanolamine + H+ + tetradecanoate (n-C14:0) in the cytosol. Lysophospholipase L1 (2-acylglycerophosphoethanolamine, n-C14:0) (EC 3.1.1.5), encoded by BMY83_RS09155. MetaNetX MNXR3277.
- 1-Acyl-sn-glycero-3-phosphoethanolamine (n-C14:1) + H2O -> sn-Glycero-3-phosphoethanolamine + H+ + tetradecenoate (n-C14:1) in the cytosol. Lysophospholipase L1 (2-acylglycerophosphoethanolamine, n-C14:1) (EC 3.1.1.5), encoded by BMY83_RS09155. MetaNetX MNXR94195.
- 1-Acyl-sn-glycero-3-phosphoethanolamine (n-C16:0) + H2O -> sn-Glycero-3-phosphoethanolamine + H+ + Hexadecanoate (n-C16:0) in the cytosol. Lysophospholipase L1 (2-acylglycerophosphoethanolamine, n-C16:0) (EC 3.1.1.5), encoded by BMY83_RS09155. MetaNetX MNXR3279.
- 1-Acyl-sn-glycero-3-phosphoethanolamine (n-C16:1) + H2O -> sn-Glycero-3-phosphoethanolamine + H+ + Hexadecenoate (n-C16:1) in the cytosol. Lysophospholipase L1 (2-acylglycerophosphoethanolamine, n-C16:1) (EC 3.1.1.5), encoded by BMY83_RS09155. MetaNetX MNXR94196.
- 1-Acyl-sn-glycero-3-phosphoethanolamine (n-C18:0) + H2O -> sn-Glycero-3-phosphoethanolamine + H+ + octadecanoate (n-C18:0) in the cytosol. Lysophospholipase L1 (2-acylglycerophosphoethanolamine, n-C18:0) (EC 3.1.1.5), encoded by BMY83_RS09155. MetaNetX MNXR80382.
- 1-Acyl-sn-glycero-3-phosphoethanolamine (n-C18:1) + H2O -> sn-Glycero-3-phosphoethanolamine + H+ + octadecenoate (n-C18:1) in the cytosol. Lysophospholipase L1 (2-acylglycerophosphoethanolamine, n-C18:1) (EC 3.1.1.5), encoded by BMY83_RS09155. MetaNetX MNXR80383.
- 1-Acyl-sn-glycero-3-phosphoglycerol (n-C12:0) + H2O -> laurate + Glycerophosphoglycerol + H+ in the cytosol. Lysophospholipase L1 (2-acylglycerophosphoglycerol, n-C12:0) (EC 3.1.1.5), encoded by BMY83_RS09155. MetaNetX MNXR94197.
- Glycerophosphoglycerol + H2O -> Glycerol 3-phosphate + Glycerol + H+ in the cytosol. Glycerophosphodiester phosphodiesterase (Glycerophosphoglycerol) (EC 3.1.4.46), encoded by BMY83_RS13060 or BMY83_RS25245 or BMY83_RS18300. MetaNetX MNXR69183.
- 1-Acyl-sn-glycero-3-phosphoglycerol (n-C14:0) + H2O -> Glycerophosphoglycerol + H+ + tetradecanoate (n-C14:0) in the cytosol. Lysophospholipase L1 (2-acylglycerophosphoglycerol, n-C14:0) (EC 3.1.1.5), encoded by BMY83_RS09155. MetaNetX MNXR94198.
- 1-Acyl-sn-glycero-3-phosphoglycerol (n-C14:1) + H2O -> Glycerophosphoglycerol + H+ + tetradecenoate (n-C14:1) in the cytosol. Lysophospholipase L1 (2-acylglycerophosphoglycerol, n-C14:1) (EC 3.1.1.5), encoded by BMY83_RS09155. MetaNetX MNXR94199.
- 1-Acyl-sn-glycero-3-phosphoglycerol (n-C16:0) + H2O -> Glycerophosphoglycerol + H+ + Hexadecanoate (n-C16:0) in the cytosol. Lysophospholipase L1 (2-acylglycerophosphoglycerol, n-C16:0) (EC 3.1.1.5), encoded by BMY83_RS09155. MetaNetX MNXR94200.
- 1-Acyl-sn-glycero-3-phosphoglycerol (n-C16:1) + H2O -> Glycerophosphoglycerol + H+ + Hexadecenoate (n-C16:1) in the cytosol. Lysophospholipase L1 (2-acylglycerophosphoglycerol, n-C16:1) (EC 3.1.1.5), encoded by BMY83_RS09155. MetaNetX MNXR94201.
- 1-Acyl-sn-glycero-3-phosphoglycerol (n-C18:0) + H2O -> Glycerophosphoglycerol + H+ + octadecanoate (n-C18:0) in the cytosol. Lysophospholipase L1 (2-acylglycerophosphoglycerol, n-C18:0) (EC 3.1.1.5), encoded by BMY83_RS09155. MetaNetX MNXR94202.
- 1-Acyl-sn-glycero-3-phosphoglycerol (n-C18:1) + H2O -> Glycerophosphoglycerol + H+ + octadecenoate (n-C18:1) in the cytosol. Lysophospholipase L1 (2-acylglycerophosphoglycerol, n-C18:1) (EC 3.1.1.5), encoded by BMY83_RS09155. MetaNetX MNXR69346.
- 2-dodecanoyl-sn-glycerol 3-phosphate + H2O -> laurate + Glycerol 3-phosphate + 2 H+ in the cytosol. Lysophospholipase L2 (2-acylglycerophosphotidate, n-C12:0) (EC 3.1.1.5), encoded by BMY83_RS09155. MetaNetX MNXR69347.
- 2-tetradecanoyl-sn-glycerol 3-phosphate + H2O -> Glycerol 3-phosphate + 2 H+ + tetradecanoate (n-C14:0) in the cytosol. Lysophospholipase L2 (2-acylglycerophosphotidate, n-C14:0) (EC 3.1.1.5), encoded by BMY83_RS09155. MetaNetX MNXR69348.
- 2-tetradec-7-enoyl-sn-glycerol 3-phosphate + H2O -> Glycerol 3-phosphate + 2 H+ + tetradecenoate (n-C14:1) in the cytosol. Lysophospholipase L2 (2-acylglycerophosphotidate, n-C14:1) (EC 3.1.1.5), encoded by BMY83_RS09155. MetaNetX MNXR69349.
- 2-hexadecanoyl-sn-glycerol 3-phosphate + H2O -> Glycerol 3-phosphate + 2 H+ + Hexadecanoate (n-C16:0) in the cytosol. Lysophospholipase L2 (2-acylglycerophosphotidate, n-C16:0) (EC 3.1.1.5), encoded by BMY83_RS09155. MetaNetX MNXR83224.
- 2-hexadec-9-enoyl-sn-glycerol 3-phosphate + H2O -> Glycerol 3-phosphate + 2 H+ + Hexadecenoate (n-C16:1) in the cytosol. Lysophospholipase L2 (2-acylglycerophosphotidate, n-C16:1) (EC 3.1.1.5), encoded by BMY83_RS09155. MetaNetX MNXR80385.
- 2-octadecanoyl-sn-glycerol 3-phosphate + H2O -> Glycerol 3-phosphate + 2 H+ + octadecanoate (n-C18:0) in the cytosol. Lysophospholipase L2 (2-acylglycerophosphotidate, n-C18:0) (EC 3.1.1.5), encoded by BMY83_RS09155. MetaNetX MNXR83225.
- 2-octadec-11-enoyl-sn-glycerol 3-phosphate + H2O -> Glycerol 3-phosphate + 2 H+ + octadecenoate (n-C18:1) in the cytosol. Lysophospholipase L2 (2-acylglycerophosphotidate, n-C18:1) (EC 3.1.1.5), encoded by BMY83_RS09155. MetaNetX MNXR69352.
- 2-Acyl-sn-glycero-3-phosphoethanolamine (n-C12:0) + H2O -> laurate + sn-Glycero-3-phosphoethanolamine + H+ in the cytosol. Lysophospholipase L2 (2-acylglycerophosphoethanolamine, n-C12:0) (EC 3.1.1.5), encoded by BMY83_RS09155. MetaNetX MNXR94217.
- 2-Acyl-sn-glycero-3-phosphoethanolamine (n-C14:0) + H2O -> sn-Glycero-3-phosphoethanolamine + H+ + tetradecanoate (n-C14:0) in the cytosol. Lysophospholipase L2 (2-acylglycerophosphoethanolamine, n-C14:0) (EC 3.1.1.5), encoded by BMY83_RS09155. MetaNetX MNXR3312.
- 2-Acyl-sn-glycero-3-phosphoethanolamine (n-C14:1) + H2O -> sn-Glycero-3-phosphoethanolamine + H+ + tetradecenoate (n-C14:1) in the cytosol. Lysophospholipase L2 (2-acylglycerophosphoethanolamine, n-C14:1) (EC 3.1.1.5), encoded by BMY83_RS09155. MetaNetX MNXR94218.
- 2-Acyl-sn-glycero-3-phosphoethanolamine (n-C16:0) + H2O -> sn-Glycero-3-phosphoethanolamine + H+ + Hexadecanoate (n-C16:0) in the cytosol. Lysophospholipase L2 (2-acylglycerophosphoethanolamine, n-C16:0) (EC 3.1.1.5), encoded by BMY83_RS09155. MetaNetX MNXR69370.
- 2-Acyl-sn-glycero-3-phosphoethanolamine (n-C16:1) + H2O -> sn-Glycero-3-phosphoethanolamine + H+ + Hexadecenoate (n-C16:1) in the cytosol. Lysophospholipase L2 (2-acylglycerophosphoethanolamine, n-C16:1) (EC 3.1.1.5), encoded by BMY83_RS09155. MetaNetX MNXR94219.
- 2-Acyl-sn-glycero-3-phosphoethanolamine (n-C18:0) + H2O -> sn-Glycero-3-phosphoethanolamine + H+ + octadecanoate (n-C18:0) in the cytosol. Lysophospholipase L2 (2-acylglycerophosphoethanolamine, n-C18:0) (EC 3.1.1.5), encoded by BMY83_RS09155. MetaNetX MNXR69371.
- 2-Acyl-sn-glycero-3-phosphoethanolamine (n-C18:1) + H2O -> sn-Glycero-3-phosphoethanolamine + H+ + octadecenoate (n-C18:1) in the cytosol. Lysophospholipase L2 (2-acylglycerophosphoethanolamine, n-C18:1) (EC 3.1.1.5), encoded by BMY83_RS09155. MetaNetX MNXR94220.
- 2-Acyl-sn-glycero-3-phosphoglycerol (n-C12:0) + H2O -> laurate + Glycerophosphoglycerol + H+ in the cytosol. Lysophospholipase L2 (2-acylglycerophosphoglycerol, n-C12:0) (EC 3.1.1.5), encoded by BMY83_RS09155. MetaNetX MNXR94221.
- 2-Acyl-sn-glycero-3-phosphoglycerol (n-C14:0) + H2O -> Glycerophosphoglycerol + H+ + tetradecanoate (n-C14:0) in the cytosol. Lysophospholipase L2 (2-acylglycerophosphoglycerol, n-C14:0) (EC 3.1.1.5), encoded by BMY83_RS09155. MetaNetX MNXR94222.
- 2-Acyl-sn-glycero-3-phosphoglycerol (n-C14:1) + H2O -> Glycerophosphoglycerol + H+ + tetradecenoate (n-C14:1) in the cytosol. Lysophospholipase L2 (2-acylglycerophosphoglycerol, n-C14:1) (EC 3.1.1.5), encoded by BMY83_RS09155. MetaNetX MNXR94223.
- 2-Acyl-sn-glycero-3-phosphoglycerol (n-C16:0) + H2O -> Glycerophosphoglycerol + H+ + Hexadecanoate (n-C16:0) in the cytosol. Lysophospholipase L2 (2-acylglycerophosphoglycerol, n-C16:0) (EC 3.1.1.5), encoded by BMY83_RS09155. MetaNetX MNXR94224.
- 2-Acyl-sn-glycero-3-phosphoglycerol (n-C16:1) + H2O -> Glycerophosphoglycerol + H+ + Hexadecenoate (n-C16:1) in the cytosol. Lysophospholipase L2 (2-acylglycerophosphoglycerol, n-C16:1) (EC 3.1.1.5), encoded by BMY83_RS09155. MetaNetX MNXR94225.
- 2-Acyl-sn-glycero-3-phosphoglycerol (n-C18:0) + H2O -> Glycerophosphoglycerol + H+ + octadecanoate (n-C18:0) in the cytosol. Lysophospholipase L2 (2-acylglycerophosphoglycerol, n-C18:0) (EC 3.1.1.5), encoded by BMY83_RS09155. MetaNetX MNXR94226.
- 2-Acyl-sn-glycero-3-phosphoglycerol (n-C18:1) + H2O -> Glycerophosphoglycerol + H+ + octadecenoate (n-C18:1) in the cytosol. Lysophospholipase L2 (2-acylglycerophosphoglycerol, n-C18:1) (EC 3.1.1.5), encoded by BMY83_RS09155. MetaNetX MNXR94227.

Subsystem: Glycerophospholipid metabolism